Pathway: Starch and sucrose metabolism - Rickettsia asiatica
KEGG pathway ras00500
Organism: Rickettsia asiatica (Prokaryotes > Bacteria > Alphaproteobacteria > Rickettsia)
Derived from the reference map by orthology, which does not show that the pathway is active here.
Class: Metabolism > Carbohydrate metabolism

Reactions:
  Cellobiose => D-Glucose. Cellobiose + H2O <=> 2 D-Glucose (R00306, EC 3.2.1.21). Catalysed by beta-glucosidase: RAS_12290.
  Cellodextrin => Cellobiose + D-Glucose. Cellodextrin + (n-2) H2O <=> (n-2) D-Glucose + Cellobiose (R02887, EC 3.2.1.21). Catalysed by beta-glucosidase: RAS_12290.
  beta-D-Glucoside => D-Glucose. beta-D-Glucoside + H2O <=> D-Glucose + ROH (R03527, EC 3.2.1.21). Catalysed by beta-glucosidase: RAS_12290.
